Organism: Sulfurimonas autotrophica DSM 16294. Proteins placed by automatic annotation (unreviewed entries).

Sub-pathway: 5-aminolevulinate from L-glutamyl-tRNA(Glu)
Step 1 of 2: glutamyl-tRNA reductase (EC 1.2.1.70). Genes: hemA (Saut_0905, E0URL0)
  (S)-4-amino-5-oxopentanoate + tRNA(Glu) + NADP(+) = L-glutamyl-tRNA(Glu) + NADPH + H(+) [RHEA:12344]
Step 2 of 2: glutamate-1-semialdehyde 2,1-aminomutase (EC 5.4.3.8). Genes: hemL (Saut_1221, E0UT28)
  (S)-4-amino-5-oxopentanoate = 5-aminolevulinate [RHEA:14265]

Sub-pathway: coproporphyrinogen-III from 5-aminolevulinate
Step 1 of 4: porphobilinogen synthase (EC 4.2.1.24). Genes: Saut_0353 (E0UUG6)
  2 5-aminolevulinate = porphobilinogen + 2 H2O + H(+) [RHEA:24064]
Step 2 of 4: hydroxymethylbilane synthase (EC 2.5.1.61). Genes: hemC (Saut_0909, E0URL4)
  4 porphobilinogen + H2O = hydroxymethylbilane + 4 NH4(+) [RHEA:13185]
Step 4 of 4: uroporphyrinogen decarboxylase (EC 4.1.1.37). Genes: hemE (Saut_0662, E0UQ36)
  uroporphyrinogen III + 4 H(+) = coproporphyrinogen III + 4 CO2 [RHEA:19865]

Sub-pathway: protoporphyrinogen-IX from coproporphyrinogen-III (AdoMet route)
Step 1 of 1: coproporphyrinogen dehydrogenase (EC 1.3.98.3). Genes: Saut_1550 (E0UV15)
  coproporphyrinogen III + 2 S-adenosyl-L-methionine = protoporphyrinogen IX + 2 5'-deoxyadenosine + 2 L-methionine + 2 CO2 [RHEA:15425]

Sub-pathway: protoporphyrin-IX from protoporphyrinogen-IX
Step 1 of 1. Genes: Saut_0359 (E0UUH2)
  protoporphyrinogen IX + 3 A = protoporphyrin IX + 3 AH2 [RHEA:62000]

Pathway: protoporphyrin-IX biosynthesis (porphyrin-containing compound metabolism) in Sulfurimonas autotrophica DSM 16294.
